Pathway: Phenylalanine, tyrosine and tryptophan biosynthesis - Ahniella affigens
KEGG pathway xba00400
Organism: Ahniella affigens (Prokaryotes > Bacteria > other Gammaproteobacteria > Ahniella)
Projected from a reference pathway through KEGG orthologs, so not all of it need apply to this organism.
Class: Metabolism > Amino acid metabolism

## Shikimate pathway, phosphoenolpyruvate + erythrose-4P => chorismate (module M00022, complete in this genome)
Step 1: Phosphoenolpyruvate + D-Erythrose 4-phosphate => 2-Dehydro-3-deoxy-D-arabino-heptonate 7-phosphate. Phosphoenolpyruvate + D-Erythrose 4-phosphate + H2O <=> 2-Dehydro-3-deoxy-D-arabino-heptonate 7-phosphate + Orthophosphate (R01826, EC 2.5.1.54). Catalysed by 3-deoxy-7-phosphoheptulonate synthase: C7S18_16000.
Step 2: 2-Dehydro-3-deoxy-D-arabino-heptonate 7-phosphate => 3-Dehydroquinate. 2-Dehydro-3-deoxy-D-arabino-heptonate 7-phosphate <=> 3-Dehydroquinate + Orthophosphate (R03083, EC 4.2.3.4). Catalysed by 3-dehydroquinate synthase: C7S18_09880.
Step 3: 3-Dehydroquinate <=> 3-Dehydroshikimate. 3-Dehydroquinate <=> 3-Dehydroshikimate + H2O (R03084, EC 4.2.1.10). Catalysed by 3-dehydroquinate dehydratase II: aroQ (C7S18_15300).
Step 4: 3-Dehydroshikimate <=> Shikimate. Shikimate + NADP+ <=> 3-Dehydroshikimate + NADPH + H+ (R02413, EC 1.1.1.25). Catalysed by shikimate dehydrogenase: C7S18_22260.
Step 5: Shikimate => Shikimate 3-phosphate. ATP + Shikimate <=> ADP + Shikimate 3-phosphate (R02412, EC 2.7.1.71). Catalysed by shikimate kinase: aroK (C7S18_09875).
Step 6: Shikimate 3-phosphate <=> 5-O-(1-Carboxyvinyl)-3-phosphoshikimate. Phosphoenolpyruvate + Shikimate 3-phosphate <=> Orthophosphate + 5-O-(1-Carboxyvinyl)-3-phosphoshikimate (R03460, EC 2.5.1.19). Catalysed by 3-phosphoshikimate 1-carboxyvinyltransferase: aroA (C7S18_12580).
Step 7: 5-O-(1-Carboxyvinyl)-3-phosphoshikimate => Chorismate. 5-O-(1-Carboxyvinyl)-3-phosphoshikimate <=> Chorismate + Orthophosphate (R01714, EC 4.2.3.5). Catalysed by chorismate synthase: C7S18_14895.

## Tryptophan biosynthesis, chorismate => tryptophan (module M00023, complete in this genome)
Step 1: Chorismate => Anthranilate. Chorismate + Ammonia <=> Anthranilate + Pyruvate + H2O (R00985, EC 4.1.3.27). Catalysed by anthranilate synthase component I: C7S18_07780; anthranilate synthase component II: C7S18_06695. Alternatively: Chorismate + L-Glutamine <=> Anthranilate + Pyruvate + L-Glutamate (R00986, EC 4.1.3.27). Catalysed by anthranilate synthase component I: C7S18_07780; anthranilate synthase component II: C7S18_06695.
Step 2: Anthranilate <=> N-(5-Phospho-D-ribosyl)anthranilate. N-(5-Phospho-D-ribosyl)anthranilate + Diphosphate <=> Anthranilate + 5-Phospho-alpha-D-ribose 1-diphosphate (R01073, EC 2.4.2.18). Catalysed by anthranilate phosphoribosyltransferase: trpD (C7S18_06700).
Step 3: N-(5-Phospho-D-ribosyl)anthranilate <=> 1-(2-Carboxyphenylamino)-1-deoxy-D-ribulose 5-phosphate (R03509, EC 5.3.1.24). Catalysed by phosphoribosylanthranilate isomerase: C7S18_14915.
Step 4: 1-(2-Carboxyphenylamino)-1-deoxy-D-ribulose 5-phosphate <=> Indoleglycerol phosphate. 1-(2-Carboxyphenylamino)-1-deoxy-D-ribulose 5-phosphate <=> Indoleglycerol phosphate + CO2 + H2O (R03508, EC 4.1.1.48). Catalysed by indole-3-glycerol phosphate synthase: C7S18_06705.
Step 5: Indoleglycerol phosphate <=> L-Tryptophan. L-Serine + Indoleglycerol phosphate <=> L-Tryptophan + D-Glyceraldehyde 3-phosphate + H2O (R02722, EC 4.2.1.20). Catalysed by tryptophan synthase alpha chain: C7S18_06825; tryptophan synthase beta chain: trpB (C7S18_06830).

## Phenylalanine biosynthesis, chorismate => phenylpyruvate => phenylalanine (module M00024, partly present)
Step 1: Chorismate <=> Prephenate (R01715, EC 5.4.99.5). Catalysed by chorismate mutase / prephenate dehydratase: C7S18_12590; chorismate mutase / prephenate dehydrogenase: C7S18_16400.
Step 2: Prephenate => Phenylpyruvate. Prephenate <=> Phenylpyruvate + H2O + CO2 (R01373, EC 4.2.1.51). Catalysed by chorismate mutase / prephenate dehydratase: C7S18_12590.
Step 3: Phenylpyruvate <=> L-Phenylalanine. L-Phenylalanine + 2-Oxoglutarate <=> Phenylpyruvate + L-Glutamate (R00694, EC 2.6.1.1, 2.6.1.9). Catalysed by aspartate aminotransferase: C7S18_10665; histidinol-phosphate aminotransferase: C7S18_12585, hisC (C7S18_06745).

## Tyrosine biosynthesis, chorismate => HPP => tyrosine (module M00025, partly present)
Step 1: Chorismate <=> Prephenate. Reaction R01715 (C7S18_12590, C7S18_16400), as in step 1 of module M00024.
Step 2: Prephenate <=> 3-(4-Hydroxyphenyl)pyruvate. Prephenate + NAD+ <=> 3-(4-Hydroxyphenyl)pyruvate + CO2 + NADH + H+ (R01728, EC 1.3.1.12). Catalysed by chorismate mutase / prephenate dehydrogenase: C7S18_16400.
Step 3: 3-(4-Hydroxyphenyl)pyruvate <=> L-Tyrosine. L-Tyrosine + 2-Oxoglutarate <=> 3-(4-Hydroxyphenyl)pyruvate + L-Glutamate (R00734, EC 2.6.1.1, 2.6.1.9). Catalysed by aspartate aminotransferase: C7S18_10665; histidinol-phosphate aminotransferase: C7S18_12585, hisC.

## Further reactions
- L-Arogenate => L-Phenylalanine. L-Arogenate <=> L-Phenylalanine + H2O + CO2 (R00691, EC 4.2.1.51). Catalysed by chorismate mutase / prephenate dehydratase: C7S18_12590.
- Chorismate => 3-Hydroxybenzoate. Chorismate <=> 3-Hydroxybenzoate + Pyruvate (R10597, EC 4.1.3.45). Catalysed by chorismate lyase / 3-hydroxybenzoate synthase: C7S18_22540.
- Indoleglycerol phosphate <=> Indole. Indoleglycerol phosphate <=> Indole + D-Glyceraldehyde 3-phosphate (R02340, EC 4.2.1.20). Catalysed by tryptophan synthase alpha chain: C7S18_06825; tryptophan synthase beta chain: trpB.
- Indole => L-Tryptophan. L-Serine + Indole <=> L-Tryptophan + H2O (R00674, EC 4.2.1.20). Catalysed by tryptophan synthase alpha chain: C7S18_06825; tryptophan synthase beta chain: trpB.
- L-Phenylalanine => L-Tyrosine. Tetrahydrobiopterin + L-Phenylalanine + Oxygen <=> Dihydrobiopterin + L-Tyrosine + H2O (R01795, EC 1.14.16.1). Catalysed by phenylalanine-4-hydroxylase: C7S18_20715.

## Modules complete in this genome
- Shikimate pathway, phosphoenolpyruvate + erythrose-4P => chorismate (M00022)
- Tryptophan biosynthesis, chorismate => tryptophan (M00023)
